mTOR signaling pathway - Mandrillus leucophaeus (drill)
KEGG pathway mleu04150
Organism: Mandrillus leucophaeus (drill) (Eukaryotes > Animals > Mammals > Primates)
Projected from a reference pathway through KEGG orthologs, so not all of it need apply to this organism.
Class: Environmental Information Processing > Signal transduction

The mammalian (mechanistic) target of rapamycin (mTOR) is a highly conserved serine/threonine protein kinase, which exists in two complexes termed mTOR complex 1 (mTORC1) and 2 (mTORC2). mTORC1 contains mTOR, Raptor, PRAS40, Deptor, mLST8, Tel2 and Tti1. mTORC1 is activated by the presence of growth factors, amino acids, energy status, stress and oxygen levels to regulate several biological processes, including lipid metabolism, autophagy, protein synthesis and ribosome biogenesis. On the other hand, mTORC2, which consists of mTOR, mSin1, Rictor, Protor, Deptor, mLST8, Tel2 and Tti1, responds to growth factors and controls cytoskeletal organization, metabolism and survival.

[Interactions and regulation (reference wiring, genes placed by orthology)]
L-Leucine inhibits SESN2.
SESN2 inhibits MIOS group (MIOS, SEH1L, WDR24, WDR59, SEC13).
MIOS group inhibits DEPDC5/NPRL2/NPRL3.
DEPDC5/NPRL2/NPRL3 inhibits RRAGB/RRAGA.
RRAGB/RRAGA binds RRAGC/RRAGD.
L-Arginine inhibits CASTOR1.
CASTOR1 inhibits MIOS group.
CASTOR1 binds CASTOR2.
SLC7A5 binds SLC3A2.
AMP activates PRKAA1/PRKAA2.
PRKAA1/PRKAA2 activates the complex of TSC1/TSC2 + TBC1D7 by phosphorylation.
PRKAA1/PRKAA2 inhibits MTOR by phosphorylation.
The complex of TSC1/TSC2 + TBC1D7 inhibits RHEB.
RHEB activates MTOR.
MTOR binds MLST8, TELO2, RPTOR and TTI1.
MTOR activates CLIP1, GRB10, LPIN1/LPIN3/LPIN2 and RPS6KB1/RPS6KB2 by phosphorylation.
MTOR inhibits ULK1/ULK2 by phosphorylation.
TELO2 binds TTI1.
RPS6KB1/RPS6KB2 activates EIF4B/105541827 [EIF4B] and RPS6 by phosphorylation.
The complex of STK11 + STRADA/STRADB + CAB39L/CAB39 activates PRKAA1/PRKAA2 by phosphorylation.
SLC38A9 activates LAMTOR1 group (LAMTOR1, LAMTOR2, LAMTOR3, LAMTOR4, LAMTOR5, 105534936 [LAMTOR5]).
LAMTOR1 group activates the complex of RRAGB/RRAGA + RRAGC/RRAGD.
The complex of RRAGB/RRAGA + RRAGC/RRAGD activates MTOR.
ATP6V1A group (ATP6V1A, ATP6V1B2, ATP6V1B1, ATP6V1C2, ATP6V1C1, ATP6V1D, ATP6V1E2, ATP6V1E1, ATP6V1F, ATP6V1G3, ATP6V1G1, ATP6V1G2, ATP6V1H) activates LAMTOR1 group.
FNIP1/FNIP2 binds FLCN.
The complex of FLCN + FNIP1/FNIP2 activates the complex of RRAGB/RRAGA + RRAGC/RRAGD.
SKP2 inhibits RRAGB/RRAGA by ubiquitination.
RNF152 inhibits RRAGB/RRAGA by ubiquitination.
WNT1 group (WNT1, WNT2, WNT2B, WNT3A, WNT3, WNT4, WNT5B, WNT5A, WNT6, WNT7A, WNT7B, WNT8A, WNT8B, WNT9A, WNT9B, WNT10A, WNT10B, WNT11, WNT16) activates the complex of FZD7 group (FZD7, FZD1, FZD2, FZD3, FZD4, FZD5, FZD6, FZD10) + LRP5/LRP6.
The complex of FZD7 group + LRP5/LRP6 activates DVL3/DVL2/DVL1.
DVL3/DVL2/DVL1 inhibits GSK3B.
GSK3B activates the complex of TSC1/TSC2 + TBC1D7 by phosphorylation.
TNF activates TNFRSF1A.
TNFRSF1A activates IKBKB.
IKBKB inhibits the complex of TSC1/TSC2 + TBC1D7 by phosphorylation.
FZD7 group binds LRP5/LRP6.
DDIT4 activates the complex of TSC1/TSC2 + TBC1D7.
DEPTOR inhibits MTOR.
PTEN inhibits Phosphatidylinositol-3,4,5-trisphosphate by phosphorylation.
Phosphatidylinositol-3,4,5-trisphosphate activates PDPK1.
PDPK1 activates AKT3/AKT1/AKT2 by phosphorylation.
AKT3/AKT1/AKT2 activates CHUK.
AKT3/AKT1/AKT2 inhibits AKT1S1 and the complex of TSC1/TSC2 + TBC1D7 by phosphorylation.
AKT1S1 inhibits RPTOR and MTOR.
CHUK activates MTOR by phosphorylation.
MTOR binds RICTOR.
MTOR activates RHOA, PRKCA/PRKCB/PRKCG and SGK1 by phosphorylation.
RICTOR binds MAPKAP1 and PRR5L/PRR5.
IGF1/INS activates IGF1R/INSR.
IGF1R/INSR activates GRB2 and IRS1.
GRB2 activates SOS1/SOS2.
SOS1/SOS2 activates HRAS/KRAS/NRAS.
HRAS/KRAS/NRAS activates BRAF/RAF1.
BRAF/RAF1 activates MAP2K1/MAP2K2 by phosphorylation.
MAP2K1/MAP2K2 activates MAPK3/MAPK1 by phosphorylation.
MAPK3/MAPK1 activates RPS6KA6 group (RPS6KA6, RPS6KA1, RPS6KA3, RPS6KA2) by phosphorylation.
MAPK3/MAPK1 inhibits the complex of TSC1/TSC2 + TBC1D7 by phosphorylation.
RPS6KA6 group inhibits the complex of TSC1/TSC2 + TBC1D7 by phosphorylation.
IRS1 activates PIK3CA group (PIK3CA, PIK3CD, PIK3CB, PIK3R3, PIK3R1, PIK3R2) by phosphorylation.
PIK3CA group activates Phosphatidylinositol-3,4,5-trisphosphate.
PIK3CA group activates MTOR by phosphorylation.
GRB10 inhibits IGF1R/INSR.
RPS6KB1/RPS6KB2 inhibits IRS1 by phosphorylation.

[Genes]
WNT2 (105540833): protein Wnt-2 [K00182]
WNT2B (105554323): protein Wnt-2b isoform X1 [K00182]
WNT3A (105528825): protein Wnt-3a [K00312]
WNT3 (105555138): proto-oncogene Wnt-3 [K00312]
WNT4 (105546827): protein Wnt-4 [K00408]
WNT5B (105529879): protein Wnt-5b isoform X1 [K00444]
WNT5A (105552688): protein Wnt-5a isoform X1 [K00444]
WNT6 (105528048): protein Wnt-6 [K00445]
WNT7A (105542188): protein Wnt-7a [K00572]
WNT7B (105542469): protein Wnt-7b [K00572]
WNT8A (105531286): protein Wnt-8a [K00714]
WNT8B (105537750): protein Wnt-8b [K00714]
PIK3CA (105539923): phosphatidylinositol 4,5-bisphosphate 3-kinase catalytic subunit alpha isoform [K00922; EC 2.7.1.153]
PIK3CD (105549588): phosphatidylinositol 4,5-bisphosphate 3-kinase catalytic subunit delta isoform [K00922; EC 2.7.1.153]
PIK3CB (105552763): phosphatidylinositol 4,5-bisphosphate 3-kinase catalytic subunit beta isoform [K00922; EC 2.7.1.153]
WNT9A (105528826): protein Wnt-9a [K01064]
WNT9B (105555135): protein Wnt-9b [K01064]
PTEN (105546962): phosphatidylinositol 3,4,5-trisphosphate 3-phosphatase and dual-specificity protein phosphatase PTEN [K01110; EC 3.1.3.16, 3.1.3.48, 3.1.3.67]
WNT10A (105528049): protein Wnt-10a [K01357]
WNT10B (105544910): protein Wnt-10b [K01357]
WNT11 (105546318): protein Wnt-11 [K01384]
WNT16 (105550897): protein Wnt-16 isoform X1 [K01558]
ATP6V1H (105552436): V-type proton ATPase subunit H isoform X1 [K02144]
ATP6V1A (105529624): V-type proton ATPase catalytic subunit A isoform X1 [K02145; EC 7.1.2.2]
ATP6V1B2 (105539383): V-type proton ATPase subunit B, brain isoform [K02147]
ATP6V1B1 (105540145): V-type proton ATPase subunit B, kidney isoform isoform X1 [K02147]
ATP6V1C2 (105528516): V-type proton ATPase subunit C 2 isoform X1 [K02148]
ATP6V1C1 (105542115): V-type proton ATPase subunit C 1 [K02148]
ATP6V1D (105549625): V-type proton ATPase subunit D [K02149]
ATP6V1E2 (105528830): V-type proton ATPase subunit E 2 [K02150]
ATP6V1E1 (105542920): V-type proton ATPase subunit E 1 [K02150]
ATP6V1F (105550840): V-type proton ATPase subunit F isoform X1 [K02151]
ATP6V1G3 (105532169): V-type proton ATPase subunit G 3 isoform X1 [K02152]
ATP6V1G1 (105552742): V-type proton ATPase subunit G 1 isoform X1 [K02152]
ATP6V1G2 (105554154): V-type proton ATPase subunit G 2 isoform X1 [K02152]
FZD2 (105543809): frizzled-2 [K02235]
FZD3 (105542358): frizzled-3 [K02329]
DVL3 (105541030): segment polarity protein dishevelled homolog DVL-3 [K02353]
DVL2 (105549903): segment polarity protein dishevelled homolog DVL-2 isoform X1 [K02353]
DVL1 (105555178): LOW QUALITY PROTEIN: segment polarity protein dishevelled homolog DVL-1 [K02353]
FZD4 (105543131): frizzled-4 [K02354]
FZD5 (105549403): frizzled-5 [K02375]
FZD6 (105542117): frizzled-6 isoform X1 [K02376]
FZD7 (105535410): frizzled-7 [K02432]
FZD1 (105550966): LOW QUALITY PROTEIN: frizzled-1 [K02432]
PIK3R3 (105531763): phosphatidylinositol 3-kinase regulatory subunit gamma isoform X1 [K02649]
PIK3R1 (105543389): phosphatidylinositol 3-kinase regulatory subunit alpha isoform X1 [K02649]
PIK3R2 (105547376): phosphatidylinositol 3-kinase regulatory subunit beta [K02649]
PRKCA (105548239): protein kinase C alpha type [K02677; EC 2.7.11.13]
HRAS (105549333): GTPase HRas isoform X1 [K02833]
FZD10 (105541081): frizzled-10 [K02842]
RPS6 (105548579): 40S ribosomal protein S6 isoform X1 [K02991]
LRP5 (105544492): low density lipoprotein receptor-related protein 5/6 [K03068]
LRP6 (105549218): low density lipoprotein receptor-related protein 5/6 [K03068]
GSK3B (105544615): glycogen synthase kinase-3 beta isoform X1 [K03083; EC 2.7.11.26]
SOS1 (105551898): son of sevenless homolog 1 [K03099]
SOS2 (105553627): son of sevenless homolog 2 [K03099]
TNF (105554159): tumor necrosis factor [K03156]
TNFRSF1A (105541778): tumor necrosis factor receptor superfamily member 1A [K03158]
WNT1 (105544955): proto-oncogene Wnt-1 [K03209]
EIF4B (105528270): eukaryotic translation initiation factor 4B [K03258]
105541827: eukaryotic translation initiation factor 4B [K03258]
EIF4E (105532368): LOW QUALITY PROTEIN: eukaryotic translation initiation factor 4E [K03259]
EIF4E2 (105539799): eukaryotic translation initiation factor 4E type 2 isoform X1 [K03259]
EIF4E1B (105546726): eukaryotic translation initiation factor 4E type 1B [K03259]
SKP2 (105555423): S-phase kinase-associated protein 2 isoform X1 [K03875]
GRB2 (105538707): growth factor receptor-bound protein 2 isoform X1 [K04364]
BRAF (105550515): serine/threonine-protein kinase B-raf [K04365; EC 2.7.11.1]
RAF1 (105542175): RAF proto-oncogene serine/threonine-protein kinase isoform X1 [K04366; EC 2.7.11.1]
MAP2K1 (105530797): dual specificity mitogen-activated protein kinase kinase 1 [K04368; EC 2.7.12.2]
MAP2K2 (105530027): dual specificity mitogen-activated protein kinase kinase 2 [K04369; EC 2.7.12.2]
LAMTOR3 (105531442): ragulator complex protein LAMTOR3 [K04370]
MAPK3 (105541405): mitogen-activated protein kinase 3 isoform X1 [K04371; EC 2.7.11.24]
MAPK1 (105544764): mitogen-activated protein kinase 1 [K04371; EC 2.7.11.24]
RPS6KA6 (105534481): ribosomal protein S6 kinase alpha-6 [K04373; EC 2.7.11.1]
RPS6KA1 (105540900): ribosomal protein S6 kinase alpha-1 isoform X1 [K04373; EC 2.7.11.1]
RPS6KA3 (105550773): ribosomal protein S6 kinase alpha-3 isoform X1 [K04373; EC 2.7.11.1]
RPS6KA2 (105553567): ribosomal protein S6 kinase alpha-2 [K04373; EC 2.7.11.1]
AKT3 (105540494): RAC-gamma serine/threonine-protein kinase isoform X1 [K04456; EC 2.7.11.1]
AKT1 (105541755): RAC-alpha serine/threonine-protein kinase [K04456; EC 2.7.11.1]
AKT2 (105542359): RAC-beta serine/threonine-protein kinase [K04456; EC 2.7.11.1]
CHUK (105537745): inhibitor of nuclear factor kappa-B kinase subunit alpha [K04467; EC 2.7.11.10]
RHOA (105540348): transforming protein RhoA [K04513]
INS (105545324): insulin isoform X1 [K04526]
INSR (105541159): insulin receptor [K04527; EC 2.7.10.1]
RPS6KB1 (105539063): ribosomal protein S6 kinase beta-1 isoform X1 [K04688; EC 2.7.11.1]
RPS6KB2 (105544470): ribosomal protein S6 kinase beta-2 [K04688; EC 2.7.11.1]
IGF1R (105531828): insulin-like growth factor 1 receptor [K05087; EC 2.7.10.1]
IGF1 (105530906): insulin-like growth factor I isoform X1 [K05459]
PDPK1 (105541556): LOW QUALITY PROTEIN: 3-phosphoinositide-dependent protein kinase 1 [K06276; EC 2.7.11.1]
SLC3A2 (105549064): 4F2 cell-surface antigen heavy chain isoform X1 [K06519]
PRKAA1 (105529209): 5'-AMP-activated protein kinase catalytic subunit alpha-1 [K07198; EC 2.7.11.31]
PRKAA2 (105534954): 5'-AMP-activated protein kinase catalytic subunit alpha-2 [K07198; EC 2.7.11.31]
MTOR (105551388): serine/threonine-protein kinase mTOR [K07203; EC 2.7.11.1]
RPTOR (105530212): regulatory-associated protein of mTOR [K07204]
TSC1 (105542939): hamartin isoform X1 [K07206]
TSC2 (105529748): tuberin isoform X1 [K07207]
RHEB (105542689): GTP-binding protein Rheb isoform X1 [K07208]
IKBKB (105554929): inhibitor of nuclear factor kappa-B kinase subunit beta [K07209; EC 2.7.11.10]
STK11 (105551941): serine/threonine-protein kinase STK11 isoform X1 [K07298; EC 2.7.11.1]
KRAS (105550009): GTPase KRas [K07827]
NRAS (105554356): GTPase NRas isoform X1 [K07828]
MLST8 (105529753): target of rapamycin complex subunit LST8 [K08266]
RICTOR (105529063): rapamycin-insensitive companion of mTOR [K08267]
ULK2 (105552558): serine/threonine-protein kinase ULK2 [K08269; EC 2.7.11.1]
DDIT4 (105547479): DNA damage-inducible transcript 4 protein [K08270]
STRADA (105551714): STE20-related kinase adapter protein alpha isoform X1 [K08271]
CAB39L (105545772): calcium binding protein 39 [K08272]
CAB39 (105552423): calcium binding protein 39 [K08272]
FLCN (105536000): folliculin [K09594]
CLIP1 (105527972): CAP-Gly domain-containing linker protein 1 [K10421]
TELO2 (105529727): telomere length regulation protein TEL2 homolog [K11137]
SGK1 (105547766): serine/threonine-protein kinase Sgk1 isoform X1 [K13302; EC 2.7.11.1]
SLC7A5 (105533348): solute carrier family 7 (L-type amino acid transporter), member 5 [K13780]
SEC13 (105549532): protein SEC13 homolog isoform X1 [K14004]
SEH1L (105543577): nucleoporin SEH1 [K14299]
SLC38A9 (105551498): solute carrier family 38 (sodium-coupled neutral amino acid transporter), member 9 [K14995]
RNF152 (105527892): E3 ubiquitin-protein ligase RNF152 [K15705; EC 2.3.2.27]
LPIN1 (105528510): phosphatidate phosphatase LPIN [K15728; EC 3.1.3.4]
LPIN3 (105535765): phosphatidate phosphatase LPIN [K15728; EC 3.1.3.4]
LPIN2 (105551174): phosphatidate phosphatase LPIN [K15728; EC 3.1.3.4]
IRS1 (105543176): insulin receptor substrate 1 [K16172]
AKT1S1 (105528967): proline-rich AKT1 substrate 1 [K16184]
RRAGB (105538039): Ras-related GTP-binding protein A/B [K16185]
RRAGA (105548575): Ras-related GTP-binding protein A/B [K16185]
RRAGC (105537966): Ras-related GTP-binding protein C/D [K16186]
RRAGD (105542764): Ras-related GTP-binding protein C/D [K16186]
LAMTOR5 (105531921): ragulator complex protein LAMTOR5 [K16344]
105534936: ragulator complex protein LAMTOR5 [K16344]
STRADB (105535417): STE20-related kinase adapter protein beta isoform X1 [K17532]
PRKCB (105545146): protein kinase C beta type [K19662; EC 2.7.11.13]
PRKCG (105539692): protein kinase C gamma type [K19663; EC 2.7.11.13]
GRB10 (105555260): growth factor receptor-bound protein 10 [K20064]
SESN2 (105540942): sestrin 2 [K20394]
TBC1D7 (105546471): TBC1 domain family member 7 [K20396]
LAMTOR1 (105549243): ragulator complex protein LAMTOR1 [K20397]
LAMTOR2 (105548631): ragulator complex protein LAMTOR2 [K20398]
LAMTOR4 (105543689): ragulator complex protein LAMTOR4 [K20399]
FNIP1 (105555478): folliculin-interacting protein 1 [K20400]
FNIP2 (105532346): folliculin-interacting protein 2 [K20401]
DEPTOR (105534314): DEP domain-containing mTOR-interacting protein [K20402]
TTI1 (105535787): TELO2-interacting protein 1 homolog [K20403]
DEPDC5 (105538953): SEA/GATOR complex protein SEA1/DEPDC5 [K20404]
NPRL2 (105548970): nitrogen permease regulator 2 [K20405]
NPRL3 (105529678): nitrogen permease regulator 3 [K20406]
MIOS (105535589): SEA/GATOR complex protein SEA4/MIOS [K20407]
WDR24 (105529700): SEA/GATOR complex protein SEA2/WDR24 [K20408]
WDR59 (105537235): SEA/GATOR complex protein SEA3/WDR59 [K20409]
MAPKAP1 (105545671): target of rapamycin complex 2 subunit MAPKAP1/AVO1 [K20410]
PRR5L (105534675): proline-rich protein 5 [K20411]
PRR5 (105542457): proline-rich protein 5 [K20411]
ULK1 (105541289): serine/threonine-protein kinase ULK1 [K21357; EC 2.7.11.1]
CASTOR1 (105538990): cytosolic arginine sensor for mTORC1 subunit 1 [K23080]
CASTOR2 (105553430): cytosolic arginine sensor for mTORC1 subunit 2 [K23081]
